CHD3, CHD4, CHD5 subfamily

Organism: Bos taurus
Source: Reactome R-BTA-9943965

Inferred computationally, by protein orthology, from the curated human pathway; names of forms and residue numbers follow that pathway's proteins.

References, PMID: 39221830, 27235397, 35798615, 32251276, 34725129

Parent pathway: CHD chromatin remodelers
Child pathways:
- NuRD complex assembly
- ChAHP complex assembly

Members (sub-pathways included) (85): A0A3Q1M137, A0A3Q1M4Y4, A0A3Q1M7P5, A0A3Q1MEU7, A0A3Q1MJ47, A0A3Q1MW19, A0A3Q1N7K2, A0A452DJK3, ADNP, CBX1, CBX3, CDK2AP1, CDK2AP2, CHD3, CHD4, E1B7N8, E1B896, E1B975, E1BAA6, E1BDE9, E1BHL3, E1BL10, E1BL49, E1BM22, E1BPK0, F1MJU1, F1MRN2, F1N6G1, F2Z4E8, F2Z4G5, G3MWH4, G3MXG1, G3MXG7, G3MXL0, G3MXT2, G3MYB1, G3MZR4, G3N011, G3N080, G3N0F3, G3N0L9, G3N1G0, G3N1R5, G3N223, G3N3L9, G5E6I9, G5E6T5, GATAD2A, GATAD2B, H2AC12, H2AC20, H2AC21, H2AC6, H2AJ, H2AZ2, H2B, H2BC13, H2BC26, H3-3A, H4C3, HDAC1, HDAC2, IKZF1, IKZF2, IKZF3, LOC107131750, LOC115945173, LOC528006, MBD2, MBD3L1, MTA1, MTA2, MTA3, NR2C2, NR2F2, PHF6, PWWP2B, RBBP4, RBBP7, TCF19, UBE2I, ZMYND8, ZNF592, ZNF687, ZNF827